L-serine biosynthesis in Onychorhynchus coronatus

Class: Amino-acid biosynthesis. Proteins placed by automatic annotation (unreviewed entries).

Sub-pathway: L-serine from 3-phospho-D-glycerate
Step 1 of 3: phosphoglycerate dehydrogenase (EC 1.1.1.95). Genes: Phgdh (ONYCOR_R13274, A0A7K6AA07)
  (2R)-3-phosphoglycerate + NAD(+) = 3-phosphooxypyruvate + NADH + H(+) [RHEA:12641]
Step 2 of 3: phosphoserine transaminase (EC 2.6.1.52). Genes: Psat1 (ONYCOR_R11673, A0A7K6A2F6)
  O-phospho-L-serine + 2-oxoglutarate = 3-phosphooxypyruvate + L-glutamate [RHEA:14329]
Step 3 of 3: phosphoserine phosphatase (EC 3.1.3.3). Genes: Psph (ONYCOR_R02016, A0A7K5ZV78)
  O-phospho-L-serine + H2O = L-serine + phosphate [RHEA:21208]
  O-phospho-D-serine + H2O = D-serine + phosphate [RHEA:24873]
